Organism: Jannaschia seohaensis. Proteins placed by automatic annotation (unreviewed entries).

Sub-pathway: sn-glycerol 3-phosphate from glycerol
Step 1 of 1: glycerol kinase (EC 2.7.1.30). Genes: glpK (BCF38_105204, A0A2Y9AQJ7)
  glycerol + ATP = sn-glycerol 3-phosphate + ADP + H(+) [RHEA:21644]

Pathway: glycerol degradation via glycerol kinase pathway (polyol metabolism) in Jannaschia seohaensis.
